Organism: Sphingorhabdus profundilacus. Proteins placed by automatic annotation (unreviewed entries).

Sub-pathway: (R)-lactate from methylglyoxal
Step 2 of 2: hydroxyacylglutathione hydrolase (EC 3.1.2.6). Genes: gloB (EUU23_09095, A0A6I4M0I4)
  an S-(2-hydroxyacyl)glutathione + H2O = a 2-hydroxy carboxylate + glutathione + H(+) [RHEA:21864]

Pathway: methylglyoxal degradation (secondary metabolite metabolism) in Sphingorhabdus profundilacus.
